Glycine, serine, alanine, and threonine metabolism in Helicobacter bilis WiWa
Subsystem of AGORA2 Helicobacter bilis WiWa, a genome-scale metabolic model of Helicobacter bilis WiWa, version 2.01. It holds 17 reactions and 23 genes.
Reactions are grouped by the subsystem they have in other AGORA2 strains.

1. O3-Acetyl-L-serine acetate-lyase (adding 3,4-dihydroxypyridin-1-yl) (ALSAR)
   3,4-Dihydroxypyridine + O-Acetyl-L-serine ⇌ 3-(3,4-Dihydroxypyridin-1-yl)-L-alanine + Acetate + 2 H+  (cytoplasm)
   Genes: C826_RS07960

2. O3-acetyl-L-serine:pyrazole 1-(2-amino-2-carboxyethyl)transferase (ALSPT)
   O-Acetyl-L-serine + Pyrazole ⇌ Acetate + beta-Pyrazol-1-ylalanine + H+  (cytoplasm)
   Genes: kdsA [WP_004088033.1]

3. aspartate kinase, irreversible (ASPKi)
   L-aspartate + ATP → 4-Phospho-L-aspartate + ADP  (cytoplasm)
   Genes: 1235804.3.1530.peg

4. aspartate-semialdehyde dehydrogenase (ASAD), EC 1.2.1.11
   L-Aspartate 4-semialdehyde + NADP+ + phosphate ⇌ 4-Phospho-L-aspartate + H+ + NADPH  (cytoplasm)
   Genes: 1235804.3.119_2.peg

5. choline dehydrogenase (CHOLD), EC 1.1.1.-, 1.1.1.1
   Choline + NAD+ → betaine aldehyde + H+ + NADH  (cytoplasm)
   Genes: WP_034567279.1 or C826_RS12325 or C826_RS07025

6. glycine cleavage complex (GCCb), EC 2.1.2.10
   S-Aminomethyldihydrolipoylprotein + 5,6,7,8-Tetrahydrofolate → Dihydrolipolprotein + 5,10-Methylenetetrahydrofolate + Ammonium  (cytoplasm)
   Genes: M1L96_RS03060 [WP_004089115.1] or C826_RS11470

7. Glycine Hydroxymethyltransferase, Reversible (GHMT2r), EC 2.1.2.1
   L-serine + 5,6,7,8-Tetrahydrofolate ⇌ Glycine + H2O + 5,10-Methylenetetrahydrofolate  (cytoplasm)
   Genes: 1235804.3.366.peg

8. homoserine dehydrogenase (NADH) (HSDx), EC 1.1.1.3
   L-homoserine + NAD+ ⇌ L-Aspartate 4-semialdehyde + H+ + NADH  (cytoplasm)
   Genes: 1235804.3.1523.peg

9. homoserine dehydrogenase (NADPH) (HSDy), EC 1.1.1.3
   L-homoserine + NADP+ ⇌ L-Aspartate 4-semialdehyde + H+ + NADPH  (cytoplasm)
   Genes: 1235804.3.1523.peg

10. homoserine kinase (HSK), EC 2.7.1.39
   ATP + L-homoserine → ADP + H+ + O-phosphonato-L-homoserine(2-)  (cytoplasm)
   Genes: 1235804.3.574_6.peg

11. Threonine Synthase (THRS), EC 4.2.3.1
   H2O + O-phosphonato-L-homoserine(2-) → phosphate + L-threonine  (cytoplasm)
   Genes: 1235804.3.726.peg

12. L-Threonine Deaminase (THRD_L), EC 4.3.1.19
   L-threonine → 2-Oxobutanoate + Ammonium  (cytoplasm)
   Genes: 1235804.3.277_1.peg

13. O-carbamoyl-L-serine ammonia-lyase (decarboxylating; pyruvate-forming) (OCSERAL)
   H2O + H+ + O-Carbamoyl-L-serine ⇌ CO2 + 2 Ammonium + Pyruvate  (cytoplasm)
   Genes: M1L96_RS02800 [WP_004088000.1]

14. 3-Phospho-D-glycerateNAD+ 2-oxidoreductase (PGCDr), EC 1.1.1.95
   3-Phospho-D-glycerate + NAD+ ⇌ 3-phosphonatooxypyruvate(3-) + H+ + NADH  (cytoplasm)
   Genes: 1235804.3.255.peg or 1235804.3.65.peg

15. Phosphoserine Transaminase (PSERT), EC 2.6.1.52
   3-phosphonatooxypyruvate(3-) + L-glutamate → 2-Oxoglutarate + O-Phospho-L-serine  (cytoplasm)
   Genes: 1235804.3.166_2.peg

16. Phosphoserine Phosphatase (L-Serine) (PSP_L), EC 3.1.3.3
   H2O + O-Phospho-L-serine → phosphate + L-serine  (cytoplasm)
   Genes: 1235804.3.1572_4.peg or 1235804.3.1728_4.peg or 1235804.3.2152_4.peg or 1235804.3.2612_4.peg

17. L-Serine hydro-lyase (adding homocysteine) (CYSTS2)
   Hydrogen sulfide + L-serine → L-cysteine + H2O  (cytoplasm)
   Genes: C826_RS11520

Genes: C826_RS07960, kdsA, 1235804.3.119_2.peg, 1235804.3.1530.peg, WP_034567279.1, C826_RS12325, C826_RS07025, C826_RS11520, M1L96_RS03060, C826_RS11470, 1235804.3.366.peg, 1235804.3.1523.peg, 1235804.3.574_6.peg, M1L96_RS02800, 1235804.3.255.peg, 1235804.3.65.peg, 1235804.3.166_2.peg, 1235804.3.1572_4.peg, 1235804.3.1728_4.peg, 1235804.3.2152_4.peg, 1235804.3.2612_4.peg, 1235804.3.277_1.peg, 1235804.3.726.peg